A KEGG organism pathway
Organism: Thiosulfatimonas sediminis (Prokaryotes > Bacteria > other Gammaproteobacteria > Thiosulfatimonas)
Derived from the reference map by orthology, which does not show that the pathway is active here.

Reaction sequence 1
Step 1: D-Fructose 6-phosphate => D-Glucosamine 6-phosphate. L-Glutamine + D-Fructose 6-phosphate <=> L-Glutamate + D-Glucosamine 6-phosphate (R00768, EC 2.6.1.16). Catalysed by glutamine---fructose-6-phosphate transaminase (isomerizing): glmS_1 (THMIRHAS_04550), glmS_2 (THMIRHAS_06340).
Step 2: D-Glucosamine 6-phosphate <=> alpha-D-Glucosamine 1-phosphate. alpha-D-Glucosamine 1-phosphate <=> D-Glucosamine 6-phosphate (R02060, EC 5.4.2.10). Catalysed by phosphoglucosamine mutase: glmM (THMIRHAS_17420).
Step 3: alpha-D-Glucosamine 1-phosphate => N-Acetyl-alpha-D-glucosamine 1-phosphate. Acetyl-CoA + alpha-D-Glucosamine 1-phosphate <=> CoA + N-Acetyl-alpha-D-glucosamine 1-phosphate (R05332, EC 2.3.1.157). Catalysed by bifunctional UDP-N-acetylglucosamine pyrophosphorylase / glucosamine-1-phosphate N-acetyltransferase: glmU (THMIRHAS_24690).
Step 4: N-Acetyl-alpha-D-glucosamine 1-phosphate => UDP-N-acetyl-alpha-D-glucosamine. UTP + N-Acetyl-alpha-D-glucosamine 1-phosphate <=> Diphosphate + UDP-N-acetyl-alpha-D-glucosamine (R00416, EC 2.7.7.23). Catalysed by bifunctional UDP-N-acetylglucosamine pyrophosphorylase / glucosamine-1-phosphate N-acetyltransferase: glmU.
Step 5: UDP-N-acetyl-alpha-D-glucosamine => UDP-N-acetyl-3-(1-carboxyvinyl)-D-glucosamine. Phosphoenolpyruvate + UDP-N-acetyl-alpha-D-glucosamine <=> UDP-N-acetyl-3-(1-carboxyvinyl)-D-glucosamine + Orthophosphate (R00660, EC 2.5.1.7). Catalysed by UDP-N-acetylglucosamine 1-carboxyvinyltransferase: murA (THMIRHAS_06810).
Step 6: UDP-N-acetyl-3-(1-carboxyvinyl)-D-glucosamine => UDP-N-acetylmuramate. UDP-N-acetylmuramate + NAD+ <=> UDP-N-acetyl-3-(1-carboxyvinyl)-D-glucosamine + NADH + H+ (R03191, EC 1.3.1.98). Catalysed by UDP-N-acetylmuramate dehydrogenase: murB (THMIRHAS_12130). Alternatively: UDP-N-acetylmuramate + NADP+ <=> UDP-N-acetyl-3-(1-carboxyvinyl)-D-glucosamine + NADPH + H+ (R03192, EC 1.3.1.98). Catalysed by UDP-N-acetylmuramate dehydrogenase: murB.

Reaction sequence 2
Step 1: 1,6-Anhydro-N-acetyl-beta-muramate => N-Acetylmuramic acid 6-phosphate. ATP + 1,6-Anhydro-N-acetyl-beta-muramate + H2O <=> ADP + N-Acetylmuramic acid 6-phosphate (R12755, EC 2.7.1.170). Catalysed by anhydro-N-acetylmuramic acid kinase: anmK (THMIRHAS_03480).
Step 2: N-Acetylmuramic acid 6-phosphate => N-Acetylmuramate. N-Acetylmuramic acid 6-phosphate + H2O <=> N-Acetylmuramate + Orthophosphate (R11785, EC 3.1.3.105). Catalysed by N-acetyl-D-muramate 6-phosphate phosphatase: gph2 (THMIRHAS_13690).
Step 3: N-Acetylmuramate => N-Acetylmuramic acid alpha-1-phosphate. N-Acetylmuramate + ATP <=> N-Acetylmuramic acid alpha-1-phosphate + ADP (R11024, EC 2.7.1.221). Catalysed by N-acetylmuramate 1-kinase: THMIRHAS_07420.
Step 4: N-Acetylmuramic acid alpha-1-phosphate => UDP-N-acetylmuramate. N-Acetylmuramic acid alpha-1-phosphate + UTP <=> UDP-N-acetylmuramate + Diphosphate (R11025, EC 2.7.7.99). Catalysed by N-acetyl-alpha-D-muramate 1-phosphate uridylyltransferase: THMIRHAS_07430.

Reaction sequence 3
Step 1: alpha-D-Glucose => alpha-D-Glucose 6-phosphate. ATP + alpha-D-Glucose <=> ADP + alpha-D-Glucose 6-phosphate (R01786, EC 2.7.1.2). Catalysed by glucokinase: glk (THMIRHAS_22000).
Step 2: alpha-D-Glucose 6-phosphate <=> D-Glucose 1-phosphate. D-Glucose 1-phosphate <=> alpha-D-Glucose 6-phosphate (R00959, EC 5.4.2.2). Catalysed by phosphoglucomutase: pgm (THMIRHAS_22820); phosphomannomutase / phosphoglucomutase: xanA (THMIRHAS_05920).
Step 3: D-Glucose 1-phosphate <=> UDP-glucose. UTP + D-Glucose 1-phosphate <=> Diphosphate + UDP-glucose (R00289, EC 2.7.7.9). Catalysed by UTP--glucose-1-phosphate uridylyltransferase: galU (THMIRHAS_05950).

Reaction sequence 4
Step 1: UDP-glucose => UDP-glucuronate. UDP-glucose + H2O + 2 NAD+ <=> UDP-glucuronate + 2 NADH + 2 H+ (R00286, EC 1.1.1.22). Catalysed by UDPglucose 6-dehydrogenase: ugd (THMIRHAS_05930), THMIRHAS_06350.
Step 2: UDP-glucuronate <=> UDP-D-galacturonate (R01385, EC 5.1.3.6). Catalysed by UDP-glucuronate 4-epimerase: uge (THMIRHAS_06370), THMIRHAS_06390.

Reaction sequence 5 (genes listed for only part of it)
Step 1: D-Mannose => D-Mannose 6-phosphate. Reaction R01326. No gene is listed for this step.
Step 2: D-Mannose 6-phosphate <=> D-Mannose 1-phosphate (R01818, EC 5.4.2.8). Catalysed by phosphomannomutase / phosphoglucomutase: xanA.
Step 3: D-Mannose 1-phosphate <=> GDP-mannose. GTP + D-Mannose 1-phosphate <=> Diphosphate + GDP-mannose (R00885, EC 2.7.7.13). Catalysed by mannose-1-phosphate guanylyltransferase: THMIRHAS_05060.

Further reactions
- UDP-glucose <=> UDP-alpha-D-galactose (R00291, EC 5.1.3.2). Catalysed by UDP-glucose 4-epimerase: galE (THMIRHAS_06530).
- N-Acetyl-D-glucosamine => N-Acetyl-alpha-D-glucosamine 1-phosphate. N-Acetyl-D-glucosamine + ATP <=> N-Acetyl-alpha-D-glucosamine 1-phosphate + ADP (R08968, EC 2.7.1.162, 2.7.1.-). Catalysed by N-acetylmuramate 1-kinase: THMIRHAS_07420.
- Chitobiose => N-Acetyl-D-glucosamine. Chitobiose + H2O <=> 2 N-Acetyl-D-glucosamine (R00022, EC 3.2.1.52). Catalysed by beta-N-acetylhexosaminidase: nagZ (THMIRHAS_12100).
- alpha-D-Glucose 6-phosphate <=> beta-D-Fructose 6-phosphate (R02740, EC 5.3.1.9). Catalysed by glucose-6-phosphate isomerase: pgi (THMIRHAS_05940).
- alpha-D-Glucose 6-phosphate <=> D-Fructose 6-phosphate (R13199, EC 5.3.1.9). Catalysed by glucose-6-phosphate isomerase: pgi.
- D-Glucose 1-phosphate <=> ADP-glucose. ATP + D-Glucose 1-phosphate <=> Diphosphate + ADP-glucose (R00948, EC 2.7.7.27). Catalysed by glucose-1-phosphate adenylyltransferase: glgC (THMIRHAS_04490).
- D-Glucose 1-phosphate => dTDP-glucose. dTTP + D-Glucose 1-phosphate <=> Diphosphate + dTDP-glucose (R02328, EC 2.7.7.24). Catalysed by glucose-1-phosphate thymidylyltransferase: rfbA (THMIRHAS_15370).
- D-Fructose => D-Fructose 6-phosphate. ATP + D-Fructose <=> ADP + D-Fructose 6-phosphate (R00760, EC 2.7.1.4). Catalysed by fructokinase: THMIRHAS_16050.

This pathway is Amino sugar and nucleotide sugar metabolism - Thiosulfatimonas sediminis.
KEGG pathway tse00520
Class: Metabolism > Glycan biosynthesis and metabolism

Modules complete in this genome
- UDP-Glc biosynthesis, Glc => UDP-Glc (M00549)
- UDP-GlcNAc biosynthesis, prokaryotes, Fru-6P => UDP-GlcNAc (M00909)
- UDP-MurNAc biosynthesis, Fru-6P => UDP-MurNAc (M00995)
- UDP-GlcA/GalA biosynthesis, UDP-Glc => UDP-GlcA => UDP-GalA (M00999)
- UDP-MurNAc biosynthesis, anhMurNAc => UDP-MurNAc (M00996)
